Phenylalanine metabolism in Helicobacter rodentium ATCC 700285
Subsystem of AGORA2 Helicobacter rodentium ATCC 700285, a genome-scale metabolic model of Helicobacter rodentium ATCC 700285, version 2.01. It holds 10 reactions and 9 genes.
Reactions are grouped by the subsystem they have in other AGORA2 strains.

1. 3-deoxy-D-arabino-heptulosonate 7-phosphate synthetase, EC 4.1.2.15
   D-Erythrose 4-phosphate + Water + Phosphoenolpyruvate -> 2-Dehydro-3-deoxy-D-arabino-heptonate 7-phosphate + hydrogenphosphate  (cytoplasm)
   Genes: unknown gene and BS85_RS0104380 and unknown gene
   MetaNetX MNXR1486

2. 3-dehydroquinate synthase, EC 4.2.3.4
   2-Dehydro-3-deoxy-D-arabino-heptonate 7-phosphate -> 3-Dehydroquinate + hydrogenphosphate  (cytoplasm)
   Genes: aroB [BS85_RS0104230]
   MetaNetX MNXR1594

3. 3-dehydroquinate dehydratase, irreversible, EC 4.2.1.10
   3-Dehydroquinate -> 3-Dehydroshikimate + Water  (cytoplasm)
   Genes: aroQ [BS85_RS0108405]
   MetaNetX MNXR55233

4. shikimate dehydrogenase, EC 1.1.1.25
   3-Dehydroshikimate + proton + Nicotinamide adenine dinucleotide phosphate - reduced <-> Nicotinamide adenine dinucleotide phosphate + Shikimate  (cytoplasm)
   Genes: BS85_RS0106320
   MetaNetX MNXR55917

5. shikimate kinase, EC 2.7.1.71
   ATP + Shikimate -> ADP + proton + Shikimate 5-phosphate  (cytoplasm)
   Genes: BS85_RS0103535
   MetaNetX MNXR4842

6. 3-phosphoshikimate 1-carboxyvinyltransferase, EC 2.5.1.19
   Phosphoenolpyruvate + Shikimate 5-phosphate <-> 5-O-(1-Carboxyvinyl)-3-phosphoshikimate + hydrogenphosphate  (cytoplasm)
   Genes: aroA [BS85_RS0100930]
   MetaNetX MNXR4464

7. chorismate synthase, EC 4.2.3.5
   5-O-(1-Carboxyvinyl)-3-phosphoshikimate -> chorismate + hydrogenphosphate  (cytoplasm)
   Genes: aroC [BS85_RS0100770]
   MetaNetX MNXR1160

8. L-arogenate:2-oxoglutarate aminotransferase, EC 2.6.1.57
   L-Arogenate + Oxaloacetate <-> L-aspartate + Prephenate  (cytoplasm)
   Genes: hisC [BS85_RS0100660]
   MetaNetX MNXR8691

9. prephenate dehydratase, EC 4.2.1.51
   proton + Prephenate -> Carbon dioxide + Water + keto-phenylpyruvate  (cytoplasm)
   Genes: pheA [BS85_RS0105430]
   MetaNetX MNXR4404

10. Phenylalanine Transaminase, EC 2.6.1.1, 2.6.1.42, 2.6.1.5, 2.6.1.57, 2.6.1.58, 2.6.1.9
   2-Oxoglutarate + L-phenylalanine <-> L-glutamate + keto-phenylpyruvate  (cytoplasm)
   Genes: hisC [BS85_RS0100660] and hisC [BS85_RS0100660]
   Rhea 25155; KEGG R00694; MetaNetX MNXR102631

Genes: aroC, BS85_RS0104380, aroB, aroQ, hisC, pheA, aroA, BS85_RS0106320, BS85_RS0103535